Organism: Capsella rubella
Source: PlantRegMap
Method: promoter scan with the factor's binding motif, no further support

Genes with the motif in their promoter (439):
Carubv10000015m.g, Carubv10000036m.g, Carubv10000094m.g, Carubv10000275m.g, Carubv10000277m.g, Carubv10000395m.g, Carubv10000406m.g, Carubv10000480m.g, Carubv10000488m.g, Carubv10000637m.g, Carubv10000826m.g, Carubv10000976m.g, Carubv10001093m.g, Carubv10001103m.g, Carubv10001534m.g, Carubv10001550m.g, Carubv10001619m.g, Carubv10001703m.g, Carubv10001724m.g, Carubv10001861m.g, Carubv10001958m.g, Carubv10002015m.g, Carubv10002104m.g, Carubv10002154m.g, Carubv10002354m.g,
Carubv10002400m.g, Carubv10002412m.g, Carubv10002433m.g, Carubv10002470m.g, Carubv10002473m.g, Carubv10002497m.g, Carubv10002510m.g, Carubv10002513m.g, Carubv10002538m.g, Carubv10002542m.g, Carubv10002563m.g, Carubv10002566m.g, Carubv10002618m.g, Carubv10002640m.g, Carubv10002654m.g, Carubv10002711m.g, Carubv10002742m.g, Carubv10002769m.g, Carubv10002786m.g, Carubv10002852m.g, Carubv10002888m.g, Carubv10002943m.g, Carubv10002975m.g, Carubv10002978m.g, Carubv10003025m.g,
Carubv10003079m.g, Carubv10003080m.g, Carubv10003208m.g, Carubv10003380m.g, Carubv10003428m.g, Carubv10003495m.g, Carubv10003563m.g, Carubv10003656m.g, Carubv10003718m.g, Carubv10003720m.g, Carubv10003728m.g, Carubv10003781m.g, Carubv10003823m.g, Carubv10003958m.g, Carubv10004009m.g, Carubv10004095m.g, Carubv10004257m.g, Carubv10004324m.g, Carubv10004347m.g, Carubv10004387m.g, Carubv10004473m.g, Carubv10004478m.g, Carubv10004561m.g, Carubv10004895m.g, Carubv10005188m.g,
Carubv10005533m.g, Carubv10005547m.g, Carubv10005749m.g, Carubv10006086m.g, Carubv10006296m.g, Carubv10006561m.g, Carubv10006701m.g, Carubv10006733m.g, Carubv10006847m.g, Carubv10006875m.g, Carubv10006891m.g, Carubv10007011m.g, Carubv10007020m.g, Carubv10007054m.g, Carubv10007090m.g, Carubv10007265m.g, Carubv10007276m.g, Carubv10007390m.g, Carubv10007438m.g, Carubv10007441m.g, Carubv10007455m.g, Carubv10007479m.g, Carubv10007494m.g, Carubv10007533m.g, Carubv10007547m.g,
Carubv10007554m.g, Carubv10007611m.g, Carubv10007619m.g, Carubv10007714m.g, Carubv10007940m.g, Carubv10008027m.g, Carubv10008034m.g, Carubv10008063m.g, Carubv10008162m.g, Carubv10008203m.g, Carubv10008398m.g, Carubv10008501m.g, Carubv10008742m.g, Carubv10008811m.g, Carubv10008838m.g, Carubv10008842m.g, Carubv10008908m.g, Carubv10008967m.g, Carubv10009325m.g, Carubv10009406m.g, Carubv10009492m.g, Carubv10009511m.g, Carubv10009647m.g, Carubv10009769m.g, Carubv10010097m.g,
Carubv10010150m.g, Carubv10010259m.g, Carubv10010405m.g, Carubv10010700m.g, Carubv10010732m.g, Carubv10010766m.g, Carubv10010845m.g, Carubv10010863m.g, Carubv10010955m.g, Carubv10011047m.g, Carubv10011075m.g, Carubv10011128m.g, Carubv10011225m.g, Carubv10011328m.g, Carubv10011388m.g, Carubv10011422m.g, Carubv10011424m.g, Carubv10011486m.g, Carubv10011569m.g, Carubv10011574m.g, Carubv10011589m.g, Carubv10011634m.g, Carubv10011643m.g, Carubv10011661m.g, Carubv10011685m.g,
Carubv10011710m.g, Carubv10011909m.g, Carubv10011922m.g, Carubv10012034m.g, Carubv10012044m.g, Carubv10012388m.g, Carubv10012493m.g, Carubv10012499m.g, Carubv10012517m.g, Carubv10012566m.g, Carubv10012589m.g, Carubv10012615m.g, Carubv10012789m.g, Carubv10013359m.g, Carubv10013615m.g, Carubv10013680m.g, Carubv10013701m.g, Carubv10013783m.g, Carubv10013823m.g, Carubv10013845m.g, Carubv10014139m.g, Carubv10014217m.g, Carubv10014241m.g, Carubv10014269m.g, Carubv10014445m.g,
Carubv10014569m.g, Carubv10014665m.g, Carubv10014843m.g, Carubv10014881m.g, Carubv10014985m.g, Carubv10015093m.g, Carubv10015103m.g, Carubv10015148m.g, Carubv10015166m.g, Carubv10015173m.g, Carubv10015196m.g, Carubv10015205m.g, Carubv10015206m.g, Carubv10015210m.g, Carubv10015214m.g, Carubv10015278m.g, Carubv10015328m.g, Carubv10015347m.g, Carubv10015348m.g, Carubv10015349m.g, Carubv10015354m.g, Carubv10015355m.g, Carubv10015379m.g, Carubv10015381m.g, Carubv10015430m.g,
Carubv10015438m.g, Carubv10015472m.g, Carubv10015493m.g, Carubv10015509m.g, Carubv10015536m.g, Carubv10015549m.g, Carubv10015781m.g, Carubv10015787m.g, Carubv10015842m.g, Carubv10015865m.g, Carubv10015885m.g, Carubv10015893m.g, Carubv10015946m.g, Carubv10015977m.g, Carubv10016019m.g, Carubv10016057m.g, Carubv10016186m.g, Carubv10016193m.g, Carubv10016231m.g, Carubv10016313m.g, Carubv10016331m.g, Carubv10016428m.g, Carubv10016439m.g, Carubv10016520m.g, Carubv10016802m.g,
Carubv10016833m.g, Carubv10016927m.g, Carubv10016945m.g, Carubv10017023m.g, Carubv10017062m.g, Carubv10017269m.g, Carubv10017472m.g, Carubv10017541m.g, Carubv10017633m.g, Carubv10017696m.g, Carubv10017998m.g, Carubv10018015m.g, Carubv10018085m.g, Carubv10018098m.g, Carubv10018130m.g, Carubv10018347m.g, Carubv10018369m.g, Carubv10018409m.g, Carubv10018421m.g, Carubv10018426m.g, Carubv10018555m.g, Carubv10018564m.g, Carubv10018645m.g, Carubv10018695m.g, Carubv10018731m.g,
Carubv10018793m.g, Carubv10018859m.g, Carubv10018897m.g, Carubv10018959m.g, Carubv10019010m.g, Carubv10019028m.g, Carubv10019079m.g, Carubv10019144m.g, Carubv10019233m.g, Carubv10019340m.g, Carubv10019403m.g, Carubv10019433m.g, Carubv10019439m.g, Carubv10019451m.g, Carubv10019456m.g, Carubv10019473m.g, Carubv10019554m.g, Carubv10019555m.g, Carubv10019558m.g, Carubv10019589m.g, Carubv10019609m.g, Carubv10019613m.g, Carubv10019764m.g, Carubv10019785m.g, Carubv10020035m.g,
Carubv10020102m.g, Carubv10020111m.g, Carubv10020138m.g, Carubv10020167m.g, Carubv10020249m.g, Carubv10020327m.g, Carubv10020509m.g, Carubv10020554m.g, Carubv10020589m.g, Carubv10020592m.g, Carubv10020696m.g, Carubv10020722m.g, Carubv10020730m.g, Carubv10020976m.g, Carubv10020986m.g, Carubv10021098m.g, Carubv10021103m.g, Carubv10021126m.g, Carubv10021198m.g, Carubv10021207m.g, Carubv10021242m.g, Carubv10021268m.g, Carubv10021298m.g, Carubv10021335m.g, Carubv10021343m.g,
Carubv10021383m.g, Carubv10021535m.g, Carubv10021548m.g, Carubv10021586m.g, Carubv10021602m.g, Carubv10021615m.g, Carubv10021647m.g, Carubv10021650m.g, Carubv10021652m.g, Carubv10021699m.g, Carubv10021738m.g, Carubv10021749m.g, Carubv10021754m.g, Carubv10021790m.g, Carubv10021807m.g, Carubv10021856m.g, Carubv10021897m.g, Carubv10021933m.g, Carubv10021958m.g, Carubv10022017m.g, Carubv10022073m.g, Carubv10022117m.g, Carubv10022194m.g, Carubv10022242m.g, Carubv10022293m.g,
Carubv10022396m.g, Carubv10022437m.g, Carubv10022465m.g, Carubv10022467m.g, Carubv10022480m.g, Carubv10022502m.g, Carubv10022570m.g, Carubv10022797m.g, Carubv10023061m.g, Carubv10023085m.g, Carubv10023111m.g, Carubv10023153m.g, Carubv10023225m.g, Carubv10023386m.g, Carubv10023498m.g, Carubv10023538m.g, Carubv10023587m.g, Carubv10023601m.g, Carubv10023603m.g, Carubv10023776m.g, Carubv10023798m.g, Carubv10024095m.g, Carubv10024189m.g, Carubv10024194m.g, Carubv10024293m.g,
Carubv10024472m.g, Carubv10024486m.g, Carubv10024542m.g, Carubv10024561m.g, Carubv10024581m.g, Carubv10024698m.g, Carubv10024753m.g, Carubv10024777m.g, Carubv10024839m.g, Carubv10024845m.g, Carubv10024856m.g, Carubv10024862m.g, Carubv10024910m.g, Carubv10024918m.g, Carubv10024982m.g, Carubv10025051m.g, Carubv10025074m.g, Carubv10025097m.g, Carubv10025103m.g, Carubv10025126m.g, Carubv10025229m.g, Carubv10025270m.g, Carubv10025409m.g, Carubv10025419m.g, Carubv10025422m.g,
Carubv10025467m.g, Carubv10025499m.g, Carubv10025585m.g, Carubv10025620m.g, Carubv10025661m.g, Carubv10025666m.g, Carubv10025678m.g, Carubv10025686m.g, Carubv10025712m.g, Carubv10025796m.g, Carubv10025883m.g, Carubv10026169m.g, Carubv10026301m.g, Carubv10026351m.g, Carubv10026366m.g, Carubv10026424m.g, Carubv10026447m.g, Carubv10026590m.g, Carubv10026682m.g, Carubv10026709m.g, Carubv10026718m.g, Carubv10026817m.g, Carubv10026859m.g, Carubv10026878m.g, Carubv10026954m.g,
Carubv10027195m.g, Carubv10027390m.g, Carubv10027544m.g, Carubv10027596m.g, Carubv10027605m.g, Carubv10027642m.g, Carubv10027673m.g, Carubv10027685m.g, Carubv10027698m.g, Carubv10027709m.g, Carubv10027743m.g, Carubv10027789m.g, Carubv10027791m.g, Carubv10027821m.g, Carubv10027826m.g, Carubv10027911m.g, Carubv10027916m.g, Carubv10028005m.g, Carubv10028010m.g, Carubv10028038m.g, Carubv10028040m.g, Carubv10028066m.g, Carubv10028076m.g, Carubv10028145m.g, Carubv10028175m.g,
Carubv10028196m.g, Carubv10028263m.g, Carubv10028335m.g, Carubv10028346m.g, Carubv10028398m.g, Carubv10028417m.g, Carubv10028426m.g, Carubv10028455m.g, Carubv10028465m.g, Carubv10028471m.g, Carubv10028482m.g, Carubv10028523m.g, Carubv10028572m.g, Carubv10028578m.g

Regulon: Carubv10008706m.g targets
